Glycerophospholipid metabolism in Paraburkholderia aromaticivorans

Class: Membrane lipid metabolism. Proteins placed by automatic annotation (unreviewed entries).

Member: glycerol-3-phosphate dehydrogenase [NAD(P)(+)] (EC 1.1.1.94); glycerol-3-phosphate dehydrogenase (NAD(+)) (EC 1.1.1.8). Genes: gpsA (CJU94_03875, A0A248VN20)
  sn-glycerol 3-phosphate + NAD(+) = dihydroxyacetone phosphate + NADH + H(+) [RHEA:11092]
  sn-glycerol 3-phosphate + NADP(+) = dihydroxyacetone phosphate + NADPH + H(+) [RHEA:11096]
